Pathway: Pentose phosphate pathway - Arthrobacter polaris
KEGG pathway apoa00030
Organism: Arthrobacter polaris (Prokaryotes > Bacteria > Actinomycetota > Arthrobacter)
Genes are placed on KEGG's reference pathway by orthology. The organism may not use every step.
Only part of this genome's gene assignments is listed here.
Class: Metabolism > Carbohydrate metabolism

Pentose phosphate pathway (Pentose phosphate cycle) (module M00004, complete in this genome)
Step 1: beta-D-Glucose 6-phosphate => D-Glucono-1,5-lactone 6-phosphate. beta-D-Glucose 6-phosphate + NADP+ <=> D-Glucono-1,5-lactone 6-phosphate + NADPH + H+ (R02736, EC 1.1.1.363, 1.1.1.49). Catalysed by glucose-6-phosphate 1-dehydrogenase: J0916_06930, J0916_08670. Alternatively: beta-D-Glucose 6-phosphate + NAD+ <=> D-Glucono-1,5-lactone 6-phosphate + NADH + H+ (R10907, EC 1.1.1.363). Catalysed by glucose-6-phosphate 1-dehydrogenase: J0916_06930, J0916_08670.
Step 2: D-Glucono-1,5-lactone 6-phosphate => 6-Phospho-D-gluconate. D-Glucono-1,5-lactone 6-phosphate + H2O <=> 6-Phospho-D-gluconate (R02035, EC 3.1.1.31). Catalysed by 6-phosphogluconolactonase: pgl (J0916_06940).
Step 3: 6-Phospho-D-gluconate => D-Ribulose 5-phosphate. 6-Phospho-D-gluconate + NADP+ <=> D-Ribulose 5-phosphate + CO2 + NADPH + H+ (R01528, EC 1.1.1.44). Catalysed by 6-phosphogluconate dehydrogenase: gnd (J0916_06020), gndA (J0916_08495), gnd (J0916_14875). Alternatively: 6-Phospho-D-gluconate + NAD+ <=> D-Ribulose 5-phosphate + CO2 + NADH + H+ (R10221, EC 1.1.1.343). Catalysed by 6-phosphogluconate dehydrogenase: gnd, gndA.
Step 4: D-Ribulose 5-phosphate <=> D-Xylulose 5-phosphate (R01529, EC 5.1.3.1). Catalysed by ribulose-phosphate 3-epimerase: rpe (J0916_05075).
Step 5: From the product of step 3: D-Ribulose 5-phosphate <=> D-Ribose 5-phosphate. D-Ribose 5-phosphate <=> D-Ribulose 5-phosphate (R01056, EC 5.3.1.6). Catalysed by ribose 5-phosphate isomerase B: J0916_08190.
Step 6: D-Ribose 5-phosphate + D-Xylulose 5-phosphate <=> Sedoheptulose 7-phosphate + D-Glyceraldehyde 3-phosphate. Sedoheptulose 7-phosphate + D-Glyceraldehyde 3-phosphate <=> D-Ribose 5-phosphate + D-Xylulose 5-phosphate (R01641, EC 2.2.1.1). Catalysed by transketolase: J0916_06070, J0916_06915.
Step 7: Sedoheptulose 7-phosphate + D-Glyceraldehyde 3-phosphate <=> D-Erythrose 4-phosphate + D-Fructose 6-phosphate (R08575, EC 2.2.1.2). Catalysed by transaldolase: tal (J0916_06920).
Step 8: D-Erythrose 4-phosphate + D-Xylulose 5-phosphate <=> D-Fructose 6-phosphate + D-Glyceraldehyde 3-phosphate. D-Fructose 6-phosphate + D-Glyceraldehyde 3-phosphate <=> D-Erythrose 4-phosphate + D-Xylulose 5-phosphate (R01067, EC 2.2.1.1). Catalysed by transketolase: J0916_06070, J0916_06915.
Step 9: D-Fructose 6-phosphate <=> alpha-D-Glucose 6-phosphate. alpha-D-Glucose 6-phosphate <=> D-Fructose 6-phosphate (R13199, EC 5.3.1.9). Catalysed by glucose-6-phosphate isomerase: pgi (J0916_06015), J0916_06925.
Step 10: alpha-D-Glucose 6-phosphate <=> beta-D-Glucose 6-phosphate (R02739, EC 5.3.1.9). Catalysed by glucose-6-phosphate isomerase: pgi, J0916_06925.

Formaldehyde assimilation, ribulose monophosphate pathway (module M00345, partly present)
Step 1: D-Ribulose 5-phosphate + Formaldehyde <=> D-arabino-Hex-3-ulose 6-phosphate. Reaction R05338.
Step 2: D-arabino-Hex-3-ulose 6-phosphate <=> D-Fructose 6-phosphate. Reaction R05339.
Step 3: D-Fructose 6-phosphate => D-Fructose 1,6-bisphosphate. ATP + D-Fructose 6-phosphate <=> ADP + D-Fructose 1,6-bisphosphate (R00756, EC 2.7.1.11). Catalysed by 6-phosphofructokinase 2: J0916_05945; ATP-dependent phosphofructokinase / diphosphate-dependent phosphofructokinase: J0916_12365.
Step 4: D-Fructose 1,6-bisphosphate <=> D-Glyceraldehyde 3-phosphate. D-Fructose 1,6-bisphosphate <=> Glycerone phosphate + D-Glyceraldehyde 3-phosphate (R01068, EC 4.1.2.13). Catalysed by fructose-bisphosphate aldolase, class II: fbaA (J0916_13750).

Further reactions
D-Ribose 5-phosphate <=> 5-Phospho-alpha-D-ribose 1-diphosphate. ATP + D-Ribose 5-phosphate <=> AMP + 5-Phospho-alpha-D-ribose 1-diphosphate (R01049, EC 2.7.6.1). Catalysed by ribose-phosphate pyrophosphokinase: J0916_02420.
D-Xylulose 5-phosphate => D-Glyceraldehyde 3-phosphate. D-Xylulose 5-phosphate + Orthophosphate <=> Acetyl phosphate + D-Glyceraldehyde 3-phosphate + H2O (R01621, EC 4.1.2.9). Catalysed by xylulose-5-phosphate/fructose-6-phosphate phosphoketolase: J0916_05935, J0916_06110.
D-Fructose 6-phosphate <=> D-Fructose 1,6-bisphosphate. Diphosphate + D-Fructose 6-phosphate <=> Orthophosphate + D-Fructose 1,6-bisphosphate (R00764, EC 2.7.1.90). Catalysed by ATP-dependent phosphofructokinase / diphosphate-dependent phosphofructokinase: J0916_12365.
D-Fructose 1,6-bisphosphate => D-Fructose 6-phosphate. D-Fructose 1,6-bisphosphate + H2O <=> D-Fructose 6-phosphate + Orthophosphate (R00762, EC 3.1.3.11). Catalysed by fructose-1,6-bisphosphatase II: glpX (J0916_02235).
alpha-D-Glucose 6-phosphate <=> beta-D-Fructose 6-phosphate (R02740, EC 5.3.1.9). Catalysed by glucose-6-phosphate isomerase: pgi, J0916_06925.
D-Gluconic acid => 6-Phospho-D-gluconate. ATP + D-Gluconic acid <=> ADP + 6-Phospho-D-gluconate (R01737, EC 2.7.1.12). Catalysed by gluconokinase: J0916_09830.
D-Ribose <=> D-Ribose 5-phosphate. ATP + D-Ribose <=> ADP + D-Ribose 5-phosphate (R01051, EC 2.7.1.15). Catalysed by ribokinase: J0916_14170.
alpha-D-Ribose 1-phosphate <=> D-Ribose 5-phosphate (R01057, EC 5.4.2.2). Catalysed by phosphoglucomutase: J0916_14285.
2-Deoxy-D-ribose 5-phosphate <=> D-Glyceraldehyde 3-phosphate. 2-Deoxy-D-ribose 5-phosphate <=> D-Glyceraldehyde 3-phosphate + Acetaldehyde (R01066, EC 4.1.2.4). Catalysed by deoxyribose-phosphate aldolase: deoC (J0916_02630).
Deoxyribose <=> 2-Deoxy-D-ribose 5-phosphate. 2-Deoxy-D-ribose 5-phosphate + ADP <=> Deoxyribose + ATP (R02750, EC 2.7.1.15). Catalysed by ribokinase: J0916_14170.

Modules complete in this genome
Pentose phosphate pathway (Pentose phosphate cycle) (M00004)
PRPP biosynthesis, ribose-5P => PRPP (M00005)
Pentose phosphate pathway, oxidative phase, glucose-6P => ribulose-5P (M00006)
Pentose phosphate pathway, non-oxidative phase, fructose-6P => ribose-5P (M00007)
